# DNA damage response > nonhomologous end-joining (NHEJ) repair > Ku70-Ku80 helicase complex > component KU70

Organism: Marchantia polymorpha
Source: MapMan bin assignment (MapMan store resource 538)

Genes assigned to this bin (1):
- mapoly0113s0020

Identifier: 14.4.1.1
Parent bin: DNA damage response > nonhomologous end-joining (NHEJ) repair > Ku70-Ku80 helicase complex
